Organism: Drosophila melanogaster

Receptors in cell-cell communication lists:
Octbeta2R (Octopamine receptor beta-2R): listed by FlyPhoneDB2; other; moderate rank; prediction

Ligand: Arp2
Protein name: Actin-related protein 2